Organism: Oceanobacillus limi. Proteins placed by automatic annotation (unreviewed entries).

Sub-pathway: L-threonine from L-aspartate
Step 1 of 5: aspartate kinase (EC 2.7.2.4). Genes: SAMN05216389_10296 (A0A1H9Z582), SAMN05216389_102343 (A0A1H9ZMF5)
  L-aspartate + ATP = 4-phospho-L-aspartate + ADP [RHEA:23776]
Step 2 of 5: aspartate-semialdehyde dehydrogenase (EC 1.2.1.11). Genes: asd (SAMN05216389_10295, A0A1H9Z4X4)
  L-aspartate 4-semialdehyde + phosphate + NADP(+) = 4-phospho-L-aspartate + NADPH + H(+) [RHEA:24284]

Pathway: L-threonine biosynthesis (amino-acid biosynthesis) in Oceanobacillus limi.
